Pentose phosphate pathway - Streptomyces xanthii
KEGG pathway sxn00030
Organism: Streptomyces xanthii (Prokaryotes > Bacteria > Actinomycetota > Streptomyces)
Projected from a reference pathway through KEGG orthologs, so not all of it need apply to this organism.
Class: Metabolism > Carbohydrate metabolism

The pentose phosphate pathway is a process of glucose turnover that produces NADPH as reducing equivalents and pentoses as essential parts of nucleotides. There are two different phases in the pathway. One is irreversible oxidative phase in which glucose-6P is converted to ribulose-5P by oxidative decarboxylation, and NADPH is generated. The other is reversible non-oxidative phase in which phosphorylated sugars are interconverted to generate xylulose-5P, ribulose-5P, and ribose-5P. Phosphoribosyl pyrophosphate (PRPP) formed from ribose-5P is an activated compound used in the biosynthesis of histidine and purine/pyrimidine nucleotides. This pathway map also shows the Entner-Doudoroff pathway where 6-P-gluconate is dehydrated and then cleaved into pyruvate and glyceraldehyde-3P.

Pentose phosphate pathway (Pentose phosphate cycle) (module M00004, complete in this genome)
1. beta-D-Glucose 6-phosphate => D-Glucono-1,5-lactone 6-phosphate. beta-D-Glucose 6-phosphate + NADP+ <=> D-Glucono-1,5-lactone 6-phosphate + NADPH + H+ (R02736, EC 1.1.1.363, 1.1.1.49). Catalysed by glucose-6-phosphate 1-dehydrogenase: IAG42_27250, IAG42_28600, zwf (IAG42_33900). Alternatively: beta-D-Glucose 6-phosphate + NAD+ <=> D-Glucono-1,5-lactone 6-phosphate + NADH + H+ (R10907, EC 1.1.1.363). Catalysed by glucose-6-phosphate 1-dehydrogenase: IAG42_27250, IAG42_28600, zwf.
2. D-Glucono-1,5-lactone 6-phosphate => 6-Phospho-D-gluconate. D-Glucono-1,5-lactone 6-phosphate + H2O <=> 6-Phospho-D-gluconate (R02035, EC 3.1.1.31). Catalysed by 6-phosphogluconolactonase: pgl (IAG42_27240).
3. 6-Phospho-D-gluconate => D-Ribulose 5-phosphate. 6-Phospho-D-gluconate + NADP+ <=> D-Ribulose 5-phosphate + CO2 + NADPH + H+ (R01528, EC 1.1.1.44). Catalysed by 6-phosphogluconate dehydrogenase: gnd (IAG42_17810), gnd (IAG42_28615), gndA (IAG42_04480). Alternatively: 6-Phospho-D-gluconate + NAD+ <=> D-Ribulose 5-phosphate + CO2 + NADH + H+ (R10221, EC 1.1.1.343). Catalysed by 6-phosphogluconate dehydrogenase: gnd, gndA.
4. D-Ribulose 5-phosphate <=> D-Xylulose 5-phosphate (R01529, EC 5.1.3.1). Catalysed by ribulose-phosphate 3-epimerase: rpe (IAG42_29770).
5. From the product of step 3: D-Ribulose 5-phosphate <=> D-Ribose 5-phosphate. D-Ribose 5-phosphate <=> D-Ribulose 5-phosphate (R01056, EC 5.3.1.6). Catalysed by ribose 5-phosphate isomerase B: IAG42_23520.
6. D-Ribose 5-phosphate + D-Xylulose 5-phosphate <=> Sedoheptulose 7-phosphate + D-Glyceraldehyde 3-phosphate. Sedoheptulose 7-phosphate + D-Glyceraldehyde 3-phosphate <=> D-Ribose 5-phosphate + D-Xylulose 5-phosphate (R01641, EC 2.2.1.1). Catalysed by transketolase: IAG42_27260, IAG42_28590, IAG42_06275.
7. Sedoheptulose 7-phosphate + D-Glyceraldehyde 3-phosphate <=> D-Erythrose 4-phosphate + D-Fructose 6-phosphate (R08575, EC 2.2.1.2). Catalysed by transaldolase: tal (IAG42_27255), tal (IAG42_28595).
8. D-Erythrose 4-phosphate + D-Xylulose 5-phosphate <=> D-Fructose 6-phosphate + D-Glyceraldehyde 3-phosphate. D-Fructose 6-phosphate + D-Glyceraldehyde 3-phosphate <=> D-Erythrose 4-phosphate + D-Xylulose 5-phosphate (R01067, EC 2.2.1.1). Catalysed by transketolase: IAG42_27260, IAG42_28590, IAG42_06275.
9. D-Fructose 6-phosphate <=> alpha-D-Glucose 6-phosphate. alpha-D-Glucose 6-phosphate <=> D-Fructose 6-phosphate (R13199, EC 5.3.1.9). Catalysed by glucose-6-phosphate isomerase: pgi (IAG42_27230), pgi (IAG42_28610).
10. alpha-D-Glucose 6-phosphate <=> beta-D-Glucose 6-phosphate (R02739, EC 5.3.1.9). Catalysed by glucose-6-phosphate isomerase: pgi.

Formaldehyde assimilation, ribulose monophosphate pathway (module M00345, complete in this genome)
1. D-Ribulose 5-phosphate + Formaldehyde <=> D-arabino-Hex-3-ulose 6-phosphate (R05338, EC 4.1.2.43). Catalysed by 3-hexulose-6-phosphate synthase: IAG42_32240.
2. D-arabino-Hex-3-ulose 6-phosphate <=> D-Fructose 6-phosphate (R05339, EC 5.3.1.27). Catalysed by 6-phospho-3-hexuloisomerase: hxlB (IAG42_32235).
3. D-Fructose 6-phosphate => D-Fructose 1,6-bisphosphate. ATP + D-Fructose 6-phosphate <=> ADP + D-Fructose 1,6-bisphosphate (R00756, EC 2.7.1.11). Catalysed by 6-phosphofructokinase 2: IAG42_00800; ATP-dependent phosphofructokinase / diphosphate-dependent phosphofructokinase: IAG42_30870, IAG42_10770.
4. D-Fructose 1,6-bisphosphate <=> D-Glyceraldehyde 3-phosphate. D-Fructose 1,6-bisphosphate <=> Glycerone phosphate + D-Glyceraldehyde 3-phosphate (R01068, EC 4.1.2.13). Catalysed by fructose-bisphosphate aldolase, class II: fbaA (IAG42_18800), IAG42_31860.

Further reactions
- 2-Dehydro-3-deoxy-6-phospho-D-gluconate <=> D-Glyceraldehyde 3-phosphate + Pyruvate (R05605, EC 4.1.2.14). Catalysed by 2-dehydro-3-deoxyphosphogluconate aldolase / (4S)-4-hydroxy-2-oxoglutarate aldolase: IAG42_20185, eda (IAG42_25160).
- D-Ribose 5-phosphate <=> 5-Phospho-alpha-D-ribose 1-diphosphate. ATP + D-Ribose 5-phosphate <=> AMP + 5-Phospho-alpha-D-ribose 1-diphosphate (R01049, EC 2.7.6.1). Catalysed by ribose-phosphate pyrophosphokinase: IAG42_20685.
- 2-Dehydro-3-deoxy-D-gluconate => 2-Dehydro-3-deoxy-6-phospho-D-gluconate. ATP + 2-Dehydro-3-deoxy-D-gluconate <=> ADP + 2-Dehydro-3-deoxy-6-phospho-D-gluconate (R01541, EC 2.7.1.45). Catalysed by 2-dehydro-3-deoxygluconokinase: IAG42_20175, IAG42_32245, IAG42_12805.
- D-Fructose 6-phosphate <=> D-Fructose 1,6-bisphosphate. Diphosphate + D-Fructose 6-phosphate <=> Orthophosphate + D-Fructose 1,6-bisphosphate (R00764, EC 2.7.1.90). Catalysed by ATP-dependent phosphofructokinase / diphosphate-dependent phosphofructokinase: IAG42_30870, IAG42_10770.
- D-Fructose 1,6-bisphosphate => D-Fructose 6-phosphate. D-Fructose 1,6-bisphosphate + H2O <=> D-Fructose 6-phosphate + Orthophosphate (R00762, EC 3.1.3.11). Catalysed by fructose-1,6-bisphosphatase II: glpX (IAG42_12505).
- alpha-D-Glucose 6-phosphate <=> beta-D-Fructose 6-phosphate (R02740, EC 5.3.1.9). Catalysed by glucose-6-phosphate isomerase: pgi.
- D-Gluconic acid => 6-Phospho-D-gluconate. ATP + D-Gluconic acid <=> ADP + 6-Phospho-D-gluconate (R01737, EC 2.7.1.12). Catalysed by gluconokinase: IAG42_28570.
- D-Glucono-1,5-lactone => D-Gluconic acid. D-Glucono-1,5-lactone + H2O <=> D-Gluconic acid (R01519, EC 3.1.1.17). Catalysed by gluconolactonase: IAG42_13440.
- D-Ribose <=> D-Ribose 5-phosphate. ATP + D-Ribose <=> ADP + D-Ribose 5-phosphate (R01051, EC 2.7.1.15). Catalysed by ribokinase: IAG42_22925.
- alpha-D-Ribose 1-phosphate <=> D-Ribose 5-phosphate (R01057, EC 5.4.2.2). Catalysed by phosphoglucomutase: IAG42_01900.
- 2-Deoxy-D-ribose 5-phosphate <=> D-Glyceraldehyde 3-phosphate. 2-Deoxy-D-ribose 5-phosphate <=> D-Glyceraldehyde 3-phosphate + Acetaldehyde (R01066, EC 4.1.2.4). Catalysed by deoxyribose-phosphate aldolase: deoC (IAG42_13130).
- Deoxyribose <=> 2-Deoxy-D-ribose 5-phosphate. 2-Deoxy-D-ribose 5-phosphate + ADP <=> Deoxyribose + ATP (R02750, EC 2.7.1.15). Catalysed by ribokinase: IAG42_22925.

Compounds on the reference map, across all species
Pyruvate; D-Glucose; D-Fructose 6-phosphate; D-Ribose 5-phosphate; D-Glyceraldehyde 3-phosphate; 5-Phospho-alpha-D-ribose 1-diphosphate; D-Ribose; 3-Phospho-D-glycerate; D-Glucono-1,5-lactone; D-Ribulose 5-phosphate; 2-Dehydro-3-deoxy-D-gluconate; beta-D-Glucose; D-Xylulose 5-phosphate; D-Gluconic acid; D-Glycerate; D-Erythrose 4-phosphate; 6-Phospho-D-gluconate; D-Fructose 1,6-bisphosphate; D-Glyceraldehyde; alpha-D-Ribose 1-phosphate; 2-Phospho-D-glycerate; alpha-D-Glucose 6-phosphate; 2-Deoxy-D-ribose 1-phosphate; 2-Deoxy-D-ribose 5-phosphate; D-Ribose 1,5-bisphosphate; beta-D-Glucose 6-phosphate; D-Ribulose 1,5-bisphosphate; 6-Phospho-2-dehydro-D-gluconate; D-Glucono-1,5-lactone 6-phosphate; Deoxyribose; Sedoheptulose; 2-Amino-2-deoxy-D-gluconate; 2-Dehydro-3-deoxy-6-phospho-D-gluconate; Sedoheptulose 7-phosphate; D-arabino-Hex-3-ulose 6-phosphate; 2-Keto-D-gluconic acid; D-Glucosaminate-6-phosphate

Modules complete in this genome
- Formaldehyde assimilation, ribulose monophosphate pathway (M00345)
- Pentose phosphate pathway (Pentose phosphate cycle) (M00004)
- PRPP biosynthesis, ribose-5P => PRPP (M00005)
- Pentose phosphate pathway, oxidative phase, glucose-6P => ribulose-5P (M00006)
- Pentose phosphate pathway, non-oxidative phase, fructose-6P => ribose-5P (M00007)

Related pathways
- Glycolysis / Gluconeogenesis; Pentose and glucuronate interconversions; Galactose metabolism; Purine metabolism; Pyrimidine metabolism; Histidine metabolism; Glyoxylate and dicarboxylate metabolism; Vitamin B6 metabolism
